# Phenylalanine metabolism - Klebsiella pasteurii
KEGG pathway kpas00360
Organism: Klebsiella pasteurii (Prokaryotes > Bacteria > Enterobacteria > Klebsiella)
Derived from the reference map by orthology, which does not show that the pathway is active here.
Class: Metabolism > Amino acid metabolism

## Phenylacetate degradation, phenylaxetate => acetyl-CoA/succinyl-CoA (module M00878, complete in this genome)
1) Phenylacetic acid => Phenylacetyl-CoA. ATP + Phenylacetic acid + CoA <=> AMP + Diphosphate + Phenylacetyl-CoA (R02539, EC 6.2.1.30). Catalysed by phenylacetate-CoA ligase: paaF (LUW96_19985).
2) Phenylacetyl-CoA => 2-(1,2-Epoxy-1,2-dihydrophenyl)acetyl-CoA. Phenylacetyl-CoA + Oxygen + NADPH + H+ <=> 2-(1,2-Epoxy-1,2-dihydrophenyl)acetyl-CoA + H2O + NADP+ (R09838, EC 1.14.13.149). Catalysed by ring-1,2-phenylacetyl-CoA epoxidase subunit PaaA: paaA (LUW96_19935); ring-1,2-phenylacetyl-CoA epoxidase subunit PaaB: paaB (LUW96_19940); ring-1,2-phenylacetyl-CoA epoxidase subunit PaaC: paaC (LUW96_19945); ring-1,2-phenylacetyl-CoA epoxidase subunit PaaD: paaJ (LUW96_19950); ring-1,2-phenylacetyl-CoA epoxidase subunit PaaE: paaK (LUW96_19955).
3) 2-(1,2-Epoxy-1,2-dihydrophenyl)acetyl-CoA <=> 2-Oxepin-2(3H)-ylideneacetyl-CoA (R09837, EC 5.3.3.18). Catalysed by 2-(1,2-epoxy-1,2-dihydrophenyl)acetyl-CoA isomerase: paaG (LUW96_19965).
4) 2-Oxepin-2(3H)-ylideneacetyl-CoA => 3-Oxo-5,6-dehydrosuberyl-CoA semialdehyde. 2-Oxepin-2(3H)-ylideneacetyl-CoA + H2O <=> 3-Oxo-5,6-dehydrosuberyl-CoA semialdehyde (R09836, EC 3.3.2.12). Catalysed by oxepin-CoA hydrolase / 3-oxo-5,6-dehydrosuberyl-CoA semialdehyde dehydrogenase: paaZ (LUW96_19930).
5) 3-Oxo-5,6-dehydrosuberyl-CoA semialdehyde => 3-Oxo-5,6-dehydrosuberyl-CoA. 3-Oxo-5,6-dehydrosuberyl-CoA semialdehyde + NADP+ + H2O <=> 3-Oxo-5,6-dehydrosuberyl-CoA + NADPH + H+ (R09820, EC 1.2.1.91). Catalysed by oxepin-CoA hydrolase / 3-oxo-5,6-dehydrosuberyl-CoA semialdehyde dehydrogenase: paaZ.
6) 3-Oxo-5,6-dehydrosuberyl-CoA => 5-Carboxy-2-pentenoyl-CoA. 3-Oxo-5,6-dehydrosuberyl-CoA + CoA <=> 5-Carboxy-2-pentenoyl-CoA + Acetyl-CoA (R09839, EC 2.3.1.223). Catalysed by 3-oxo-5,6-didehydrosuberyl-CoA/3-oxoadipyl-CoA thiolase: pcaF (LUW96_19980); 2-(1,2-epoxy-1,2-dihydrophenyl)acetyl-CoA isomerase: paaG.
7) 5-Carboxy-2-pentenoyl-CoA => (3S)-3-Hydroxyadipyl-CoA. 5-Carboxy-2-pentenoyl-CoA + H2O <=> (3S)-3-Hydroxyadipyl-CoA (R06942, EC 4.2.1.17). Catalysed by enoyl-CoA hydratase: LUW96_19960.
8) (3S)-3-Hydroxyadipyl-CoA => 3-Oxoadipyl-CoA. (3S)-3-Hydroxyadipyl-CoA + NAD+ <=> 3-Oxoadipyl-CoA + NADH + H+ (R06941, EC 1.1.1.157). Catalysed by 3-hydroxybutyryl-CoA dehydrogenase: LUW96_19970.
9) 3-Oxoadipyl-CoA => Succinyl-CoA. Succinyl-CoA + Acetyl-CoA <=> CoA + 3-Oxoadipyl-CoA (R00829, EC 2.3.1.174). Catalysed by 3-oxo-5,6-didehydrosuberyl-CoA/3-oxoadipyl-CoA thiolase: pcaF.

## Trans-cinnamate degradation, trans-cinnamate => acetyl-CoA (module M00545, complete in this genome)
1) trans-Cinnamate => cis-3-(3-Carboxyethenyl)-3,5-cyclohexadiene-1,2-diol. trans-Cinnamate + Oxygen + NADH + H+ <=> cis-3-(3-Carboxyethenyl)-3,5-cyclohexadiene-1,2-diol + NAD+ (R06783, EC 1.14.12.19). Catalysed by 3-phenylpropionate/trans-cinnamate dioxygenase ferredoxin reductase component: LUW96_02550.
2) cis-3-(3-Carboxyethenyl)-3,5-cyclohexadiene-1,2-diol => trans-2,3-Dihydroxycinnamate. Reaction R06785. No gene is listed for this step.
3) From the substrate of step 1: trans-Cinnamate => trans-3-Hydroxycinnamate. Reaction R06781. No gene is listed for this step.
4) trans-3-Hydroxycinnamate => trans-2,3-Dihydroxycinnamate. trans-3-Hydroxycinnamate + Oxygen + NADH + H+ <=> trans-2,3-Dihydroxycinnamate + H2O + NAD+ (R06787, EC 1.14.13.127). Catalysed by 3-(3-hydroxy-phenyl)propionate hydroxylase: LUW96_23340.
5) trans-2,3-Dihydroxycinnamate => 2-Hydroxy-6-ketononatrienedioate. trans-2,3-Dihydroxycinnamate + Oxygen <=> 2-Hydroxy-6-ketononatrienedioate (R06788, EC 1.13.11.16). Catalysed by 2,3-dihydroxyphenylpropionate 1,2-dioxygenase: mhpB (LUW96_23335).
6) 2-Hydroxy-6-ketononatrienedioate => 2-Hydroxy-2,4-pentadienoate. 2-Hydroxy-6-ketononatrienedioate + H2O <=> 2-Hydroxy-2,4-pentadienoate + Fumarate (R06789, EC 3.7.1.14). Catalysed by 2-hydroxy-6-oxonona-2,4-dienedioate hydrolase: LUW96_23330.
7) 2-Hydroxy-2,4-pentadienoate => 4-Hydroxy-2-oxopentanoate. 2-Hydroxy-2,4-pentadienoate + H2O <=> 4-Hydroxy-2-oxopentanoate (R02601, EC 4.2.1.80). Catalysed by 2-keto-4-pentenoate hydratase: mhpD (LUW96_23325).
8) 4-Hydroxy-2-oxopentanoate => Acetaldehyde. Acetaldehyde + Pyruvate <=> 4-Hydroxy-2-oxopentanoate (R00750, EC 4.1.3.39). Catalysed by 4-hydroxy 2-oxovalerate aldolase: dmpG (LUW96_23315).
9) Acetaldehyde <=> Acetyl-CoA. Acetaldehyde + CoA + NAD+ <=> Acetyl-CoA + NADH + H+ (R00228, EC 1.2.1.10). Catalysed by acetaldehyde dehydrogenase: LUW96_23320.

## Further reactions
* 3-(2,3-Dihydroxyphenyl)propanoate => 2-Hydroxy-6-oxonona-2,4-diene-1,9-dioate. 3-(2,3-Dihydroxyphenyl)propanoate + Oxygen <=> 2-Hydroxy-6-oxonona-2,4-diene-1,9-dioate (R04376, EC 1.13.11.16). Catalysed by 2,3-dihydroxyphenylpropionate 1,2-dioxygenase: mhpB.
* 2-Hydroxy-6-oxonona-2,4-diene-1,9-dioate => Succinate + 2-Hydroxy-2,4-pentadienoate. 2-Hydroxy-2,4-pentadienoate + Succinate <=> 2-Hydroxy-6-oxonona-2,4-diene-1,9-dioate + H2O (R02603, EC 3.7.1.14). Catalysed by 2-hydroxy-6-oxonona-2,4-dienedioate hydrolase: LUW96_23330.
* 3-(3-Hydroxyphenyl)propanoic acid => 3-(2,3-Dihydroxyphenyl)propanoate. 3-(3-Hydroxyphenyl)propanoic acid + Oxygen + NADH + H+ <=> 3-(2,3-Dihydroxyphenyl)propanoate + H2O + NAD+ (R06786, EC 1.14.13.127). Catalysed by 3-(3-hydroxy-phenyl)propionate hydroxylase: LUW96_23340.
* Phenylpropanoate => cis-3-(Carboxy-ethyl)-3,5-cyclo-hexadiene-1,2-diol. Phenylpropanoate + Oxygen + NADH + H+ <=> cis-3-(Carboxy-ethyl)-3,5-cyclo-hexadiene-1,2-diol + NAD+ (R06782, EC 1.14.12.19). Catalysed by 3-phenylpropionate/trans-cinnamate dioxygenase ferredoxin reductase component: LUW96_02550.
* Phenylacetyl-CoA => Phenylacetic acid. Phenylacetyl-CoA + H2O <=> Phenylacetic acid + CoA (R09840, EC 3.1.2.-). Catalysed by acyl-CoA thioesterase: paaI (LUW96_19975).
* Phenyllactate <=> Phenylpyruvate. Phenyllactate + NAD+ <=> Phenylpyruvate + NADH + H+ (R01370, EC 1.1.1.237). Catalysed by hydroxycarboxylate dehydrogenase B: LUW96_23190.
* Phenylpyruvate <=> L-Phenylalanine. L-Phenylalanine + 2-Oxoglutarate <=> Phenylpyruvate + L-Glutamate (R00694, EC 2.6.1.1, 2.6.1.57, 2.6.1.9). Catalysed by aspartate aminotransferase: LUW96_17050; aspartate aminotransferase: LUW96_16830; histidinol-phosphate aminotransferase: hisC (LUW96_25590); aromatic-amino-acid transaminase: tyrB (LUW96_08460).
* D-Phenylalanine => Phenylpyruvate. D-Phenylalanine + H2O + Quinone <=> Phenylpyruvate + Ammonia + Hydroquinone (R01374, EC 1.4.5.1). Catalysed by D-amino-acid dehydrogenase: LUW96_24110.
* Phenylacetaldehyde <=> Phenylacetic acid. Phenylacetaldehyde + NAD+ + H2O <=> Phenylacetic acid + NADH + H+ (R02536, EC 1.2.1.39). Catalysed by phenylacetaldehyde dehydrogenase: LUW96_19690.
* 2-Phenylacetamide => Phenylacetic acid. 2-Phenylacetamide + H2O <=> Phenylacetic acid + Ammonia (R02540, EC 3.5.1.4). Catalysed by amidase: LUW96_10065, LUW96_14445, LUW96_21045.
* L-Phenylalanine => N-Acetyl-L-phenylalanine. Acetyl-CoA + L-Phenylalanine <=> CoA + N-Acetyl-L-phenylalanine (R00693, EC 2.3.1.53). Catalysed by L-phenylalanine/L-methionine N-acetyltransferase: yhhY (LUW96_04800).
* L-Phenylalanine => 2-Phenylacetamide. L-Phenylalanine + Oxygen <=> 2-Phenylacetamide + CO2 (R00698, EC 1.11.1.21). Catalysed by catalase-peroxidase: katG (LUW96_20760).
* Phenethylamine <=> Phenylacetaldehyde. Phenethylamine + Oxygen + H2O <=> Phenylacetaldehyde + Ammonia + Hydrogen peroxide (R02613, EC 1.4.3.21). Catalysed by primary-amine oxidase: tynA (LUW96_19925).
* Phenyllactate <=> Phenylpyruvate. Phenyllactate + NADP+ <=> Phenylpyruvate + NADPH + H+ (R01371, EC 1.1.1.237). Catalysed by hydroxycarboxylate dehydrogenase B: LUW96_23190.

## Modules complete in this genome
* Trans-cinnamate degradation, trans-cinnamate => acetyl-CoA (M00545)
* Phenylacetate degradation, phenylaxetate => acetyl-CoA/succinyl-CoA (M00878)
